# Phytohormone action > ethylene > perception and signal transduction > receptor protein (ETR/ERS)

Organism: Miscanthus sinensis
Source: MapMan bin assignment (PLAZA 5.0)

Genes assigned to this bin (11):
Misin16G062400 Misin08G332900 Misin11G015700 Misin17G064000 Misin12G022000 Misin04G308900 MisinT544600 Misin01G115500 Misin03G286600 Misin02G102200 Misin07G087900

Identifier: 11.5.2.1
Parent bin: Phytohormone action > ethylene > perception and signal transduction
